Organism: Homo sapiens

Predicted complexes listed under this subunit:
MYL9, [this subunit] [hu.MAP3]
MYL9, TMEM68, [this subunit] [hu.MAP3]

Subunit: TCEAL2